AGORA2 Intestinimonas butyriciproducens AF211: Pentose and glucuronate interconversions
Organism: Intestinimonas butyriciproducens AF211
8 reactions and 14 genes.
Reactions are grouped by the subsystem they have in other AGORA2 strains.

1. arabinose-5-phosphate isomerase, EC 5.3.1.13
   D-ribulose 5-phosphate(2-) ⇌ D-Arabinose 5-phosphate  (cytoplasm)
   Genes: IB211_RS02130
   MetaNetX MNXR300

2. L-arabinitol:NADP oxidoreductase, EC 1.1.1.21
   L-arabinitol + NADP+ ⇌ L-arabinose + H+ + NADPH  (cytoplasm)
   Genes: IB211_RS12880
   MetaNetX MNXR757

3. glucuronate isomerase (D-glucuronate), EC 5.3.1.12
   D-glucuronate ⇌ D-Fructuronate  (cytoplasm)
   Genes: IB211_RS03605 or IB211_RS01425 or IB211_RS03610
   MetaNetX MNXR2849

4. Mannonate oxidoreductase, EC 1.1.1.57
   D-Mannonate + NAD+ ⇌ D-Fructuronate + H+ + NADH  (cytoplasm)
   Genes: IB211_RS01465 or IB211_RS03595
   MetaNetX MNXR3421

5. glucuronate isomerase (D-galacturonate), EC 5.3.1.12
   D-Galacturonate ⇌ D-Tagaturonate  (cytoplasm)
   Genes: IB211_RS03610 or IB211_RS03605 or IB211_RS01425
   MetaNetX MNXR84894

6. tagaturonate reductase, EC 1.1.1.58
   D-Altronate + NAD+ ⇌ H+ + NADH + D-Tagaturonate  (cytoplasm)
   Genes: IB211_RS01405
   MetaNetX MNXR4977

7. D-mannonate hydrolyase, EC 4.2.1.8
   D-Mannonate → 2-Dehydro-3-deoxy-D-gluconate + H2O  (cytoplasm)
   Genes: IB211_RS03600 or IB211_RS01470
   MetaNetX MNXR3617

8. 2-dehydro-3-deoxygluconokinase, EC 2.7.1.178, 2.7.1.45
   2-Dehydro-3-deoxy-D-gluconate + ATP → 2-Dehydro-3-deoxy-D-gluconate 6-phosphate + ADP + H+  (cytoplasm)
   Genes: IB211_RS01480 or IB211_RS15625 or IB211_RS03575 or IB211_RS03570

Genes: IB211_RS02130, IB211_RS12880, IB211_RS01480, IB211_RS15625, IB211_RS03575, IB211_RS03570, IB211_RS03605, IB211_RS01425, IB211_RS03610, IB211_RS01465, IB211_RS03595, IB211_RS03600, IB211_RS01470, IB211_RS01405